A KEGG organism pathway
Organism: Porticoccus sp. Uisw_050_02 (Prokaryotes > Bacteria > other Gammaproteobacteria > Porticoccus)
Derived from the reference map by orthology, which does not show that the pathway is active here.
Only part of this genome's gene assignments is listed here.

Reactions:
* Cyclohexane-1-carboxylate => trans-4-Hydroxycyclohexanecarboxylate. Cyclohexane-1-carboxylate + 2 Reduced ferredoxin + Oxygen + 2 H+ <=> trans-4-Hydroxycyclohexanecarboxylate + 2 Oxidized ferredoxin + H2O (R13327, EC 1.14.15.40). Catalysed by ferredoxin, 2Fe-2S: fdx (ABXT41_04580).

Name of this pathway: Benzoate degradation - Porticoccus sp. Uisw_050_02
KEGG pathway port00362
Class: Metabolism > Xenobiotics biodegradation and metabolism
